Alanine and Aspartate Metabolism in Nonlabens ulvanivorans PLR
Subsystem of EMBL GEMs Nonlabens ulvanivorans PLR, a genome-scale metabolic model of Nonlabens ulvanivorans PLR. It holds 6 reactions and 8 genes.
The model file names no subsystems; reactions are grouped by the subsystem or pathway that their identifiers have in BiGG, VMH, KEGG or MetaCyc, so a group may be only a fragment of its pathway.

1. Alanine racemase (ALAR), EC 5.1.1.1
   L-Alanine <=> D-Alanine  (cytosol)
   Genes: WP_036583392.1

2. L-alanine transaminase (ALATA_L), EC 2.6.1.2
   2-Oxoglutarate + L-Alanine <=> L-Glutamate + Pyruvate  (cytosol)
   Genes: WP_036580232.1 or WP_036582500.1

3. Aspartate transaminase (ASPTA), EC 2.6.1.1
   2-Oxoglutarate + L-Aspartate <=> L-Glutamate + Oxaloacetate  (cytosol)
   Genes: WP_036580232.1 or WP_036582500.1 or WP_036583177.1 or WP_036584221.1

4. L-asparaginase (ASNNpp), EC 3.5.1.38
   L-Asparagine + H2O => L-Aspartate + Ammonium  (periplasm)
   Genes: WP_036584018.1

5. L-asparaginase (ASNN), EC 3.5.1.38
   L-Asparagine + H2O => L-Aspartate + Ammonium  (cytosol)
   Genes: WP_036583523.1 or WP_036584018.1

6. Asparagine synthase (glutamine-hydrolysing) (ASNS1), EC 6.3.5.4
   L-Aspartate + ATP + L-Glutamine + H2O => AMP + L-Asparagine + L-Glutamate + H+ + Diphosphate  (cytosol)
   Genes: WP_036580208.1